Organism: Spirodela polyrhiza
Source: MapMan bin assignment (MapMan store resource 545)

Genes assigned to this bin (1):
- spipo1g0071400

MapMan bin: Redox homeostasis > thiol-based redox regulation > thioredoxin activities > plastidial thioredoxin (CDSP32)
Identifier: 10.4.3.10
Parent bin: Redox homeostasis > thiol-based redox regulation > thioredoxin activities
